Exopolysaccharide biosynthesis - Thermus aquaticus
KEGG pathway taq00543
Organism: Thermus aquaticus (Prokaryotes > Bacteria > Deinococcota > Thermus)
Projected from a reference pathway through KEGG orthologs, so not all of it need apply to this organism.
Class: Metabolism > Glycan biosynthesis and metabolism

Genes
- TO73_0621: undecaprenyl-phosphate N-acetylglucosaminyl 1-phosphate transferase [K02851; EC 2.7.8.33, 2.7.8.35]
- TO73_0261: glycosyl transferase group 1 [K20999]
